A KEGG organism pathway
Organism: Ochotona curzoniae (black-lipped pika) (Eukaryotes > Animals > Mammals > Lagomorpha)
Derived from the reference map by orthology, which does not show that the pathway is active here.

Reaction sequence 1
1. Ammonia => Carbamoyl phosphate. 2 ATP + Ammonia + CO2 + H2O <=> 2 ADP + Orthophosphate + Carbamoyl phosphate (R00149, EC 6.3.4.16). Catalysed by carbamoyl-phosphate synthase (ammonia): CPS1 (121159448).
2. Carbamoyl phosphate + L-Ornithine => L-Citrulline. Carbamoyl phosphate + L-Ornithine <=> Orthophosphate + L-Citrulline (R01398, EC 2.1.3.3). Catalysed by ornithine carbamoyltransferase: OTC (121170570).
3. L-Citrulline + L-Aspartate => N-(L-Arginino)succinate. ATP + L-Citrulline + L-Aspartate <=> AMP + Diphosphate + N-(L-Arginino)succinate (R01954, EC 6.3.4.5). Catalysed by argininosuccinate synthase: ASS1 (121172570).
4. N-(L-Arginino)succinate => L-Arginine + Fumarate. N-(L-Arginino)succinate <=> Fumarate + L-Arginine (R01086, EC 4.3.2.1). Catalysed by argininosuccinate lyase: ASL (121151919).
5. L-Arginine => L-Ornithine + Urea. L-Arginine + H2O <=> L-Ornithine + Urea (R00551, EC 3.5.3.1). Catalysed by arginase: ARG1 (121146106), ARG2 (121153021).

Reaction sequence 2 (genes listed for only part of it)
1. Ammonia => L-Glutamine. ATP + L-Glutamate + Ammonia <=> ADP + Orthophosphate + L-Glutamine (R00253, EC 6.3.1.2). Catalysed by glutamine synthetase: GLUL (121159893).
2. L-Glutamine => Carbamoyl phosphate. 2 ATP + L-Glutamine + HCO3- + H2O <=> 2 ADP + Orthophosphate + L-Glutamate + Carbamoyl phosphate (R00575, EC 6.3.5.5). Catalysed by carbamoyl-phosphate synthase / aspartate carbamoyltransferase / dihydroorotase: CAD (121164750).
3. Carbamoyl phosphate => L-Citrulline. Reaction R01398 (OTC), as in step 2 of reaction sequence 1.
4. L-Citrulline => N-(L-Arginino)succinate. Reaction R01954 (ASS1), as in step 3 of reaction sequence 1.
5. N-(L-Arginino)succinate => L-Arginine. Reaction R01086 (ASL), as in step 4 of reaction sequence 1.
6. L-Arginine => CO2 + Ammonia. Reaction R13308. No gene is listed for this step.

Further reactions
  L-Glutamate => N-Acetyl-L-glutamate. Acetyl-CoA + L-Glutamate <=> CoA + N-Acetyl-L-glutamate (R00259, EC 2.3.1.1). Catalysed by N-acetylglutamate synthase: NAGS (121162283).
  N-Acetylornithine => L-Ornithine. N-Acetylornithine + H2O <=> Acetate + L-Ornithine (R00669, EC 3.5.1.14). Catalysed by aminoacylase: 121165747, 121165748.
  L-Glutamate <=> Ammonia. L-Glutamate + NAD+ + H2O <=> 2-Oxoglutarate + Ammonia + NADH + H+ (R00243, EC 1.4.1.3). Catalysed by glutamate dehydrogenase (NAD(P)+): GLUD1 (121149844).
  L-Glutamate <=> Ammonia. L-Glutamate + NADP+ + H2O <=> 2-Oxoglutarate + Ammonia + NADPH + H+ (R00248, EC 1.4.1.3). Catalysed by glutamate dehydrogenase (NAD(P)+): GLUD1.
  L-Arginine <=> L-Citrulline. 2 L-Arginine + 4 Oxygen + 3 NADPH + 3 H+ <=> 2 Nitric oxide + 2 L-Citrulline + 3 NADP+ + 4 H2O (R00557, EC 1.14.13.39). Catalysed by nitric-oxide synthase, brain: NOS1 (121160806); nitric-oxide synthase, inducible: NOS2 (121169855); nitric-oxide synthase, endothelial: NOS3 (121170732).
  L-Glutamine => Ammonia. L-Glutamine + H2O <=> L-Glutamate + Ammonia (R00256, EC 3.5.1.2, 6.3.5.5). Catalysed by glutaminase: GLS (121150736), GLS2 (121158663); carbamoyl-phosphate synthase / aspartate carbamoyltransferase / dihydroorotase: CAD.
  2-Oxoglutarate => L-Glutamate. L-Alanine + 2-Oxoglutarate <=> Pyruvate + L-Glutamate (R00258, EC 2.6.1.2). Catalysed by alanine transaminase: GPT2 (121158110), GPT (121163844), 121167763.
  2-Oxoglutarate => L-Glutamate. L-Aspartate + 2-Oxoglutarate <=> Oxaloacetate + L-Glutamate (R00355, EC 2.6.1.1). Catalysed by aspartate aminotransferase, cytoplasmic: GOT1L1 (121149929), GOT1 (121164255); aspartate aminotransferase, mitochondrial: GOT2 (121158038).

Name of this pathway: Arginine biosynthesis - Ochotona curzoniae (black-lipped pika)
KEGG pathway ocz00220
Class: Metabolism > Amino acid metabolism

Modules complete in this genome
  Urea cycle (M00029)
  Arginine biosynthesis, ornithine => arginine (M00844)
